Transport, extracellular in Leptospira broomii serovar Hurstbridge str 5399
Subsystem of EMBL GEMs Leptospira broomii serovar Hurstbridge str 5399, a genome-scale metabolic model of Leptospira broomii serovar Hurstbridge str 5399. It holds 26 reactions and 15 genes.
The model file names no subsystems; reactions are grouped by the subsystem or pathway that their identifiers have in BiGG, VMH, KEGG or MetaCyc, so a group may be only a fragment of its pathway.

reaction | equation | compartment | EC | gene rule | PMID
Acetoacetate transport via proton symport | Acetoacetate [extracellular space] + H+ [extracellular space] <=> Acetoacetate [cytosol] + H+ [cytosol] | several | - | - | -
Acetaldehyde reversible transport | Acetaldehyde [extracellular space] <=> Acetaldehyde [cytosol] | several | - | none (spontaneous) | -
L alanine reversible transport via proton symport | L-Alanine [extracellular space] + H+ [extracellular space] <=> L-Alanine [cytosol] + H+ [cytosol] | several | - | WP_010569441.1 | -
Alanine-Sodium symporter | L-Alanine [extracellular space] + Sodium [extracellular space] => L-Alanine [cytosol] + Sodium [cytosol] | several | - | WP_010569441.1 | -
Benzoate transport (diffusion) | Benzoate [extracellular space] <=> Benzoate [cytosol] | several | - | none (spontaneous) | -
CO2 transporter via diffusion | CO2 [extracellular space] <=> CO2 [cytosol] | several | - | none (spontaneous) | -
D-glucose transport in via proton symport | D-Glucose [extracellular space] + H+ [extracellular space] => D-Glucose [cytosol] + H+ [cytosol] | several | - | WP_010568567.1 | -
Glycerol transport via channel | Glycerol [cytosol] <=> Glycerol [extracellular space] | several | - | WP_010571964.1 | -
Glycine reversible transport via proton symport | Glycine [extracellular space] + H+ [extracellular space] <=> Glycine [cytosol] + H+ [cytosol] | several | - | WP_010569441.1 | -
H2O transport via diffusion | H2O [extracellular space] <=> H2O [cytosol] | several | - | none (spontaneous) | -
H2St | Hydrogen sulfide [extracellular space] <=> Hydrogen sulfide [cytosol] | several | - | none (spontaneous) | -
Potassium reversible transport  via proton symport | H+ [extracellular space] + Potassium [extracellular space] => H+ [cytosol] + Potassium [cytosol] | several | - | WP_010569176.1 or WP_010571443.1 | -
Lactose transport via proton symport | H+ [extracellular space] + Lactose [extracellular space] <=> H+ [cytosol] + Lactose [cytosol] | several | - | - | -
Melibiose transport in via symport | H+ [extracellular space] + Melibiose [extracellular space] => H+ [cytosol] + Melibiose [cytosol] | several | - | - | -
Sodium proton antiporter  HNA is 11 | Sodium [cytosol] + H+ [extracellular space] => H+ [cytosol] + Sodium [extracellular space] | several | - | WP_010569334.1 or WP_010570892.1 | -
Ammonia reversible transport | Ammonium [extracellular space] <=> Ammonium [cytosol] | several | - | WP_010571061.1 or WP_020987264.1 (can also be spontaneous) | -
NMN transport via NMN glycohydrolase | H2O [cytosol] + NMN [extracellular space] => H+ [cytosol] + Nicotinamide [cytosol] + Alpha-D-Ribose 5-phosphate [cytosol] | several | 3.2.2.14 | - | -
O2 transport  diffusion | O2 [extracellular space] <=> O2 [cytosol] | several | - | none (spontaneous) | -
Phosphate reversible transport via symport | H+ [extracellular space] + Phosphate [extracellular space] <=> H+ [cytosol] + Phosphate [cytosol] | several | - | WP_010569379.1 | -
Pantothenate sodium symporter | Sodium [extracellular space] + (R)-Pantothenate [extracellular space] <=> Sodium [cytosol] + (R)-Pantothenate [cytosol] | several | - | WP_040911746.1 | -
L proline reversible transport via proton symport | H+ [extracellular space] + L-Proline [extracellular space] <=> H+ [cytosol] + L-Proline [cytosol] | several | - | WP_010568424.1 | -
Na+/Proline-L symporter | Sodium [extracellular space] + L-Proline [extracellular space] => Sodium [cytosol] + L-Proline [cytosol] | several | - | WP_040911934.1 | -
Putrescine/ornithine antiporter | Ornithine [cytosol] + Putrescine [extracellular space] <=> Putrescine [cytosol] + Ornithine [extracellular space] | several | - | WP_040911906.1 | -
Pyridoxine transport via diffusion | Pyridoxine [extracellular space] <=> Pyridoxine [cytosol] | several | - | - | -
Spermidine transport out via proton antiport | Spermidine [cytosol] + H+ [extracellular space] => H+ [cytosol] + Spermidine [extracellular space] | several | - | WP_010571960.1 | -
Xanthine reversible transport | Xanthine [extracellular space] <=> Xanthine [cytosol] | several | - | - | -

Genes: WP_010569441.1, WP_010568567.1, WP_010571964.1, WP_010569176.1, WP_010571443.1, WP_010569334.1, WP_010570892.1, WP_010571061.1, WP_020987264.1, WP_010569379.1, WP_040911746.1, WP_010568424.1, WP_040911934.1, WP_040911906.1, WP_010571960.1